Adenosylcobalamin biosynthesis in Mesorhizobium australicum WSM2073

Class: Cofactor biosynthesis. Proteins placed by automatic annotation (unreviewed entries).

Sub-pathway: cob(II)yrinate a,c-diamide from precorrin-2 (aerobic route)
Step 9 of 10: hydrogenobyrinic acid a,c-diamide synthase (glutamine-hydrolyzing) (EC 6.3.5.9). Genes: cobB (Mesau_03541, L0KP86)
  hydrogenobyrinate + 2 L-glutamine + 2 ATP + 2 H2O = hydrogenobyrinate a,c-diamide + 2 L-glutamate + 2 ADP + 2 phosphate + 2 H(+) [RHEA:12544]

Sub-pathway: adenosylcobalamin from cob(II)yrinate a,c-diamide
Step 2 of 7: corrinoid adenosyltransferase (EC 2.5.1.17). Genes: Mesau_03596 (L0KKQ1)
  2 cob(II)yrinate a,c diamide + reduced [electron-transfer flavoprotein] + 2 ATP = 2 adenosylcob(III)yrinate a,c-diamide + 2 triphosphate + oxidized [electron-transfer flavoprotein] + 3 H(+) [RHEA:11528]
  2 cob(II)alamin + reduced [electron-transfer flavoprotein] + 2 ATP = 2 adenosylcob(III)alamin + 2 triphosphate + oxidized [electron-transfer flavoprotein] + 3 H(+) [RHEA:28671]
Step 2 of 7: corrinoid adenosyltransferase (EC 2.5.1.17). Genes: Mesau_01639 (L0KGH8)
  2 cob(II)alamin + reduced [electron-transfer flavoprotein] + 2 ATP = 2 adenosylcob(III)alamin + 2 triphosphate + oxidized [electron-transfer flavoprotein] + 3 H(+) [RHEA:28671]
  2 cob(II)yrinate a,c diamide + reduced [electron-transfer flavoprotein] + 2 ATP = 2 adenosylcob(III)yrinate a,c-diamide + 2 triphosphate + oxidized [electron-transfer flavoprotein] + 3 H(+) [RHEA:11528]
Step 5 of 7: adenosylcobinamide-phosphate guanylyltransferase (EC 2.7.7.62); adenosylcobinamide kinase (EC 2.7.1.156). Genes: Mesau_03595 (L0KLF6)
  adenosylcob(III)inamide phosphate + GTP + H(+) = adenosylcob(III)inamide-GDP + diphosphate [RHEA:22712]
  adenosylcob(III)inamide + GTP = adenosylcob(III)inamide phosphate + GDP + H(+) [RHEA:15765]
  adenosylcob(III)inamide + ATP = adenosylcob(III)inamide phosphate + ADP + H(+) [RHEA:15769]
Step 7 of 7: adenosylcobinamide-GDP ribazoletransferase (EC 2.7.8.26). Genes: cobS (Mesau_03540, L0KKL3)
  alpha-ribazole 5'-phosphate + adenosylcob(III)inamide-GDP = adenosylcob(III)alamin 5'-phosphate + GMP + H(+) [RHEA:23560]
  alpha-ribazole + adenosylcob(III)inamide-GDP = adenosylcob(III)alamin + GMP + H(+) [RHEA:16049]

Not placed at a step:
Member: threonine-phosphate decarboxylase (EC 4.1.1.81). Genes: Mesau_03598 (L0KPM9)
  O-phospho-L-threonine + H(+) = (R)-1-aminopropan-2-yl phosphate + CO2 [RHEA:11492]
Other members. Genes: Mesau_03545 (L0KKL6), cobQ (Mesau_03676, L0KKX0), Mesau_03549 (L0KLC0), Mesau_03543 (L0KML7), Mesau_03548 (L0KMM2), Mesau_03546 (L0KP90), cobD (Mesau_03597, L0KPD3), Mesau_03547 (L0KPI0)
